Pathway: Biosynthesis of various plant secondary metabolites - Aurantiacibacter atlanticus
KEGG pathway ery00999
Organism: Aurantiacibacter atlanticus (Prokaryotes > Bacteria > Alphaproteobacteria > Aurantiacibacter)
Projected from a reference pathway through KEGG orthologs, so not all of it need apply to this organism.
Class: Metabolism > Biosynthesis of other secondary metabolites

[Reactions]
L-Methionine => S-Adenosyl-L-methionine. Orthophosphate + Diphosphate + S-Adenosyl-L-methionine <=> ATP + L-Methionine + H2O (R00177, EC 2.5.1.6). Catalysed by S-adenosylmethionine synthetase: CP97_03300.
3-Dehydroshikimate => 3,5-Dehydroshikimate. 3-Dehydroshikimate + NADP+ <=> 3,5-Dehydroshikimate + NADPH + H+ (R12885, EC 1.1.1.25). Catalysed by shikimate dehydrogenase: CP97_02100.
